purine degradation I (aerobic)

Organism: Brachypodium distachyon
Source: BrachyCyc Gramene table (computationally predicted pathway/genome database)
The source copy stores no step order; order and directions below are inferred from shared metabolites.

Identifier: PWY-5044
Synonyms: purine nucleotide catabolism (aerobic)
Pathway class: Purine Nucleotide Degradation
Linked pathways: urate -> urate degradation to allantoin
Evidence in the reference record: curator inference

Summary (from the reference record of this pathway):
In most plants, purine nucleotides are completely degraded to CO2 and ammonia via the ureides (S)-(+)-allantoin and allantoate. This degradation proceeds via the intermediates xanthine and urate. The initial step of AMP degradation is the conversion of AMP to IMP, which is converted to xanthine in two alternative routes, via xanthosine or hypoxanthine. The initial step of GMP degradation is the conversion of GMP to guanosine, which is also degraded to xanthine in two ways, via guanine or xanthosine. Studies in tea leaves and cultured Catharanthus roseus cells showed that guanosine deaminase activity was much higher than that of guanine deaminase. It indicates the degradation pathway of GMP via xanthosine is likely to be the major route. Xanthine is then converted to urate by xanthine dehydrogenase [PMID 14726515]. The product of this pathway, urate, is converted to to (S)-(+)-allantoin as described in urate degradation to allantoin I. The plant pathway is very similar to that found in mammals. However, mammals do not have the enzyme guanosine deaminase (EC 3.5.4.15) [PMID 14725335] (see purine nucleotides degradation II (aerobic)).

Reactions in order:
1. inosine + H2O => D-ribofuranose + hypoxanthine (EC 3.2.2.2; INOSINE-NUCLEOSIDASE-RXN)
   enzyme: ORF, encoded by BRADI3G42790, BRADI4G38490
2. hypoxanthine + NAD+ + H2O => xanthine + NADH + H+ (EC 1.17.1.4; RXN-7682)
   enzyme: protein amino acid phosphorylation, encoded by BRADI1G06200, BRADI1G06160, BRADI1G56667, BRADI1G06177
   enzyme: FAD binding, encoded by BRADI1G15800, BRADI1G52740
3. xanthine + NAD+ + H2O <=> urate + NADH + H+ (EC 1.17.1.4; RXN0-901)
   enzyme: protein amino acid phosphorylation, encoded by BRADI1G06200, BRADI1G06160, BRADI1G56667, BRADI1G06177
   enzyme: FAD binding, encoded by BRADI1G15800, BRADI1G52740
4. H+ + AMP + H2O <=> IMP + ammonium (EC 3.5.4.17, 3.5.4.6; AMP-DEAMINASE-RXN)
   enzyme: AMP deaminase activity, encoded by BRADI2G28450, BRADI1G16620
5. IMP + H2O + NAD+ <=> XMP + NADH + H+ (EC 1.1.1.205; IMP-DEHYDROG-RXN)
   enzyme: ORF, encoded by BRADI4G31320
   enzyme: IMP dehydrogenase activity, encoded by BRADI1G06810

Genes (12): BRADI3G42790, BRADI4G38490, BRADI1G06200, BRADI1G15800, BRADI1G52740, BRADI1G06160, BRADI1G56667, BRADI1G06177, BRADI2G28450, BRADI1G16620, BRADI4G31320, BRADI1G06810
